Carbon fixation pathways in prokaryotes - Acetobacter vaccinii
KEGG pathway acek00720
Organism: Acetobacter vaccinii (Prokaryotes > Bacteria > Alphaproteobacteria > Acetobacter)
Genes are placed on KEGG's reference pathway by orthology. The organism may not use every step.
Only part of this genome's gene assignments is listed here.
Class: Metabolism > Energy metabolism

Carbon fixation is an important pathway for autotrophs living in various environments. Plants and cyanobacteria fix CO2 as organic compounds using solar energy mainly by the reductive pentose phosphate cycle (also called Calvin cycle, Calvin-Benson cycle, or Calvin-Benson-Bassham cycle). There are, at least, five additional carbon fixation pathways known to exist in autotrophic bacteria and archaea, which differ in reducing compounds, energy source, and oxygen sensitivity of enzymes. (i) The reductive citric acid cycle (Arnon-Buchanan cycle) is found in microaerophiles and anaerobes, such as green sulfur bacteria. In one complete turn of this cycle, four molecules of CO2 are fixed by the enzymes that are sensitive to oxygen, resulting in the production of one molecule of oxaloacetate, which is itself an intermediate of the cycle. (ii) The reductive acetyl-CoA pathway (Wood-Ljungdahl pathway) is found in strictly anaerobic bacteria and archaea (Proteobacteria, Planctomycetes, Spirochaetes, and Euryarchaeota), some of which are methane-forming. A bifunctional enzyme, carbon monoxide dehydrogenase/acetyl-CoA synthase, catalyzes the reactions from CO2 to CO and from CO2 to a methyl group, and then to generate acetyl-CoA. (iii) The 3-hydroxypropionate bicycle is found in some green non-sulphur bacteria of the family Chloroflexaceae. In one complete turn of this bicycle, three molecules of bicarbonate are converted into one molecule of pyruvate. In addition, this bicycle provides the secondary benefit of useful intermediates for biosynthesis: acetyl-CoA, glyoxylate, and succinyl-CoA. (iv) The hydroxypropionate-hydroxybutyrate cycle is found in aerobic Crenarchaeota, Acidianus, Metallosphaera, and Sulfolobales. Some of the intermediates and the carboxylation reactions are the same as in the 3-hydroxypropionate bicycle. One complete turn of this cycle generates two molecules of acetyl-CoA, one of which is reutilized in the the cycle and the other is removed for cell material biosynthesis. (v) The dicarboxylate-hydroxybutyrate cycle was named after its intermediates: succinate (a kind of dicarboxylate) and hydroxybutyrate. This cycle has been found only in Ignicoccus hospitals, a strictly anaerobic hyperthermophilic archaea. Recent genome study suggests that this cycle may exist in Desulfurococcales (to which Ignicoccus belongs) and Thermoproteales (a taxon close to the origin of archaea). The first half of the cycle, from acetyl-CoA to succinate-CoA, corresponds to the reductive citric acid cycle and the latter half of the cycle, from succinate-CoA to two molecules of acetyl-CoA, corresponds to the hydroxypropionate-hydroxybutyrate cycle.

Phosphate acetyltransferase-acetate kinase pathway, acetyl-CoA => acetate (module M00579, complete in this genome):
1) Acetyl-CoA <=> Acetyl phosphate. Acetyl-CoA + Orthophosphate <=> CoA + Acetyl phosphate (R00230, EC 2.3.1.8). Catalysed by phosphate acetyltransferase: FLP30_02710.
2) Acetyl phosphate <=> Acetate. ATP + Acetate <=> ADP + Acetyl phosphate (R00315, EC 2.7.2.1). Catalysed by acetate kinase: FLP30_07730.

Further reactions:
Acetyl-CoA => Malonyl-CoA. ATP + Acetyl-CoA + HCO3- <=> ADP + Orthophosphate + Malonyl-CoA (R00742, EC 6.4.1.2). Catalysed by acetyl-CoA carboxylase, biotin carboxylase subunit: accC (FLP30_05395); acetyl-CoA carboxylase carboxyl transferase subunit beta: FLP30_04835; acetyl-CoA carboxylase biotin carboxyl carrier protein: accB (FLP30_05400).
Succinate <=> Fumarate. Quinone + Succinate <=> Hydroquinone + Fumarate (R02164, EC 1.3.5.1). Catalysed by succinate dehydrogenase flavoprotein subunit: FLP30_03020; succinate dehydrogenase iron-sulfur subunit: FLP30_03015; succinate dehydrogenase cytochrome b subunit: sdhC (FLP30_03030); succinate dehydrogenase membrane anchor subunit: sdhD (FLP30_03025).
Fumarate <=> (S)-Malate. (S)-Malate <=> Fumarate + H2O (R01082, EC 4.2.1.2). Catalysed by fumarate hydratase, class II: fumC (FLP30_12635).
Pyruvate => Phosphoenolpyruvate. ATP + Pyruvate + Orthophosphate <=> AMP + Phosphoenolpyruvate + Diphosphate (R00206, EC 2.7.9.1). Catalysed by pyruvate, orthophosphate dikinase: FLP30_08350.
Isocitrate => cis-Aconitate. Isocitrate <=> cis-Aconitate + H2O (R01900, EC 4.2.1.3). Catalysed by aconitate hydratase 2 / 2-methylisocitrate dehydratase: FLP30_11125; aconitate hydratase A / 2-methylisocitrate dehydratase: acnA (FLP30_05440).
cis-Aconitate => Citrate. Citrate <=> cis-Aconitate + H2O (R01325, EC 4.2.1.3). Catalysed by aconitate hydratase 2 / 2-methylisocitrate dehydratase: FLP30_11125; aconitate hydratase A / 2-methylisocitrate dehydratase: acnA.
10-Formyltetrahydrofolate => 5,10-Methenyltetrahydrofolate. 5,10-Methenyltetrahydrofolate + H2O <=> 10-Formyltetrahydrofolate + H+ (R01655, EC 3.5.4.9). Catalysed by methylenetetrahydrofolate dehydrogenase (NADP+) / methenyltetrahydrofolate cyclohydrolase: folD (FLP30_07150), folD (FLP30_07285).
5,10-Methenyltetrahydrofolate => 5,10-Methylenetetrahydrofolate. 5,10-Methylenetetrahydrofolate + NADP+ <=> 5,10-Methenyltetrahydrofolate + NADPH (R01220, EC 1.5.1.5). Catalysed by methylenetetrahydrofolate dehydrogenase (NADP+) / methenyltetrahydrofolate cyclohydrolase: folD.
5,10-Methylenetetrahydrofolate => 5-Methyltetrahydrofolate. 5-Methyltetrahydrofolate + NAD+ <=> 5,10-Methylenetetrahydrofolate + NADH + H+ (R07168, EC 1.5.1.54). Catalysed by methylenetetrahydrofolate reductase (NADH): metF (FLP30_06295).
Acetate => Acetyl-CoA. ATP + Acetate + CoA <=> AMP + Diphosphate + Acetyl-CoA (R00235, EC 6.2.1.1). Catalysed by acetyl-CoA synthetase: acs (FLP30_01565), acs (FLP30_07400).

Modules complete in this genome:
Phosphate acetyltransferase-acetate kinase pathway, acetyl-CoA => acetate (M00579)
